Organism: Xenorhabdus japonica. Proteins placed by automatic annotation (unreviewed entries).

Member: chorismate lyase (EC 4.1.3.40). Genes: ubiC (SAMN05421579_1536, A0A1I5E457)
  chorismate = 4-hydroxybenzoate + pyruvate [RHEA:16505]
Member: 4-hydroxybenzoate polyprenyltransferase (EC 2.5.1.39). Genes: ubiA (SAMN05421579_1535, A0A1I5E448)
  all-trans-octaprenyl diphosphate + 4-hydroxybenzoate = 4-hydroxy-3-(all-trans-octaprenyl)benzoate + diphosphate [RHEA:27782]
Member: 2-methoxy-6-polyprenyl-1,4-benzoquinol methylase (EC 2.1.1.201); demethylmenaquinone methyltransferase (EC 2.1.1.163). Genes: ubiE (SAMN05421579_12923, A0A1I5CQK4)
  a 2-methoxy-6-(all-trans-polyprenyl)benzene-1,4-diol + S-adenosyl-L-methionine = a 5-methoxy-2-methyl-3-(all-trans-polyprenyl)benzene-1,4-diol + S-adenosyl-L-homocysteine + H(+) [RHEA:28286]
  a 2-demethylmenaquinol + S-adenosyl-L-methionine = a menaquinol + S-adenosyl-L-homocysteine + H(+) [RHEA:42640]
Member: 4-hydroxy-3-polyprenylbenzoate decarboxylase (EC 4.1.1.98). Genes: ubiD (SAMN05421579_12931, A0A1I5CR42)
  a 4-hydroxy-3-(all-trans-polyprenyl)benzoate + H(+) = a 2-(all-trans-polyprenyl)phenol + CO2 [RHEA:41680]
Member: 3-demethylubiquinol 3-O-methyltransferase (EC 2.1.1.64); 2-polyprenyl-6-hydroxyphenol methylase (EC 2.1.1.222). Genes: ubiG (SAMN05421579_12818, A0A1I5CM02)
  a 3-demethylubiquinol + S-adenosyl-L-methionine = a ubiquinol + S-adenosyl-L-homocysteine + H(+) [RHEA:44380]
  a 3-(all-trans-polyprenyl)benzene-1,2-diol + S-adenosyl-L-methionine = a 2-methoxy-6-(all-trans-polyprenyl)phenol + S-adenosyl-L-homocysteine + H(+) [RHEA:31411]
Other members. Genes: ubiK (SAMN05421579_10429, A0A1I4Z357), SAMN05421579_10680 (A0A1I4ZJF6), ubiB (SAMN05421579_12925, A0A1I5CQV6), ubiJ (SAMN05421579_12924, A0A1I5CQX5), SAMN05421579_13114 (A0A1I5CW57), SAMN05421579_13115 (A0A1I5CWG5)

Pathway: ubiquinone biosynthesis (cofactor biosynthesis) in Xenorhabdus japonica.
